Secondary Metabolites: Trehalose Biosynthesis and Metabolism (SMP0446883)

Organism: Prevotella intermedia ATCC 25611 = DSM 20706
Category: Metabolite Pathway / Metabolic
Propagated by homology from SMP0000984

Description:
Threhalose biosynthesis begins with an Alpha-D-glucose-1-phosphate interacting with an ATP through a glucose-1-phosphate adenylyltransferase resulting in the release of a pyrophosphate and an ADP-glucose. The latter compound interacts in a reversible reaction with an amylose through a glycogen synthase resulting in the release of an ADP and an amylose. Amylose then interacts in a reversible reaction with 1,4-α-glucan branching enzyme resulting in a glycogen Glycogen can also be produced by a reversible reaction with Amylose through a maltodextrin phosphorylase, releasing a phosphate and a glycogen. Glycogen is then transformed into trehalose through a glycogen debranching enzyme. Alpha Alpha Trehalose can be degraded by reacting with with a water molecule through a cytoplasmic trehalase resulting in the release of a Beta-D-glucose and an Alpha-D-glucose.phosphorylated resulting in a Beta-D-glucose 6-phosphate. This compound is phosphorylated and can then join glycolysis Alpha Alpha Trehalose can be degraded in the periplasmic space by reacting with with a water molecule through a periplasmic trehalase resulting in the release of a Beta-D-glucose and an Alpha-D-glucose. The beta-D-glucose can be transported into the cytosol through a PTS permease where it is phosphorylated resulting in a Beta-D-glucose 6-phosphate. This compound can then join glycolysis

Compounds and other labels in the diagram:
Adenosine diphosphate; Adenosine triphosphate; ADP-glucose; Amylose; Fructose 1,6-bisphosphate; Glycogen; Hydrogen Ion; Lipopolysaccharide; Magnesium; Phosphate; Protein; Pyridoxal 5'-phosphate; Pyrophosphate; transcriptional regulator; Water; α,α-trehalose; α-D-Glucose; α-D-glucose-1-phosphate; β-D-Glucose; β-D-Glucose 6-phosphate

Reactions among these elements:
1. Amylose => Glycogen; catalysed by 1,4-alpha-glucan branching enzyme
2. α-D-Glucose <=> β-D-Glucose